Oxidative phosphorylation - Lachnoclostridium phytofermentans
KEGG pathway cpy00190
Organism: Lachnoclostridium phytofermentans (Prokaryotes > Bacteria > Clostridia > Lachnoclostridium)
Derived from the reference map by orthology, which does not show that the pathway is active here.
Class: Metabolism > Energy metabolism

## Reactions
Ubiquinone + NADH + H+ => Ubiquinol + NAD+. Ubiquinone + NADH + H+ + 4 H+ <=> Ubiquinol + NAD+ + 4 H+ (R11945, EC 7.1.1.2). Catalysed by NADH-quinone oxidoreductase subunit E: Cphy_0089; NADH-quinone oxidoreductase subunit F: Cphy_0088; NADH-quinone oxidoreductase subunit G: Cphy_0087.

## Other genes on the map
Cphy_3738: ATP synthase F1, alpha subunit [K02111; EC 7.1.2.2, 7.2.2.1]
Cphy_3736: ATP synthase F1, beta subunit [K02112; EC 7.1.2.2, 7.2.2.1]
Cphy_3737: ATP synthase F1, gamma subunit [K02115]
Cphy_3739: ATP synthase F1, delta subunit [K02113]
Cphy_3735: ATP synthase F1, epsilon subunit [K02114]
Cphy_3742: ATP synthase F0, A subunit [K02108]
Cphy_3740: ATP synthase F0, B subunit [K02109]
Cphy_3741: ATP synthase F0, C subunit [K02110]
Cphy_3072: H+transporting two-sector ATPase alpha/beta subunit central region [K02117; EC 7.1.2.2, 7.2.2.1]
Cphy_3442: H+transporting two-sector ATPase alpha/beta subunit central region [K02117; EC 7.1.2.2, 7.2.2.1]
Cphy_3071: H+transporting two-sector ATPase alpha/beta subunit central region [K02118]
Cphy_3441: H+transporting two-sector ATPase alpha/beta subunit central region [K02118]
Cphy_3074: H+transporting two-sector ATPase C (AC39) subunit [K02119]
Cphy_3447: H+transporting two-sector ATPase C (AC39) subunit [K02119]
Cphy_3070: V-type ATPase, D subunit [K02120]
Cphy_3440: V-type ATPase, D subunit [K02120]
Cphy_3075: H+transporting two-sector ATPase E subunit [K02121]
Cphy_3073: Vacuolar H+transporting two-sector ATPase F subunit [K02122]
Cphy_3444: Vacuolar H+transporting two-sector ATPase F subunit [K02122]
Cphy_3078: hypothetical protein [K02107]
Cphy_3077: H(+)-transporting two-sector ATPase [K02123]
Cphy_3446: V-type ATPase 116 kDa subunit [K02123]
Cphy_3076: H+transporting two-sector ATPase C subunit [K02124]
Cphy_3445: H+transporting two-sector ATPase C subunit [K02124]
Cphy_2864: Inorganic diphosphatase [K15986; EC 3.6.1.1]

## Modules complete in this genome
F-type ATPase, prokaryotes and chloroplasts (M00157)
V/A-type ATPase, prokaryotes (M00159)
